Retinol metabolism in unclassified Cloacibacillus (metagenomic species pangenome msp_0846)
Subsystem of Gut microbiome atlas model msp_0846, a genome-scale metabolic model of unclassified Cloacibacillus (metagenomic species pangenome msp_0846). It holds 4 reactions.
The model file names no subsystems; reactions are grouped by the subsystem or pathway that their identifiers have in BiGG, VMH, KEGG or MetaCyc, so a group may be only a fragment of its pathway.

- NADPH + H+ + Retinal -> NADP + Retinol in the cytosol. retinol: NADP+ oxidoreductase (EC 1.1.1.-, 1.1.1.300), no gene assigned.
- Retinol + Lecithin <-> 3-Lysolecithin + Retinyl ester in the cytosol. phosphatidylcholine:retinol O-acyltransferase (EC 2.3.1.135), no gene assigned.
- 11-cis-Retinol + Palmitoylphosphatidylcholine <-> 11-cis-Retinyl palmitate + 3-Lysolecithin in the cytosol. phosphatidylcholine:retinol O-acyltransferase (EC 2.3.1.135), no gene assigned.
- NADP + 9-cis-Retinol <-> NADPH + H+ + 9-cis-Retinal in the cytosol. rxn11894 (EC 1.1.1.-), no gene assigned.